Pyridoxine 5'-phosphate biosynthesis in Streptomyces chattanoogensis

Class: Cofactor biosynthesis. Proteins placed by automatic annotation (unreviewed entries).

Sub-pathway: pyridoxine 5'-phosphate from D-erythrose 4-phosphate
Step 3 of 5: phosphoserine transaminase (EC 2.6.1.52). Genes: serC (ADL29_04545, A0A0N0Y252)
  O-phospho-L-serine + 2-oxoglutarate = 3-phosphooxypyruvate + L-glutamate [RHEA:14329]
  4-(phosphooxy)-L-threonine + 2-oxoglutarate = (R)-3-hydroxy-2-oxo-4-phosphooxybutanoate + L-glutamate [RHEA:16573]
